Aminoacyl-tRNA synthetases in Pseudothauera hydrothermalis GD-2

Genome GCF_003345255.1 (Betaproteobacteria); 22 of 26 orthologous groups present.

- AlaS, Alanyl-tRNA synthetase (COG0013; EC 6.1.1.7): DIE29_RS03880 (WP_102041041.1, 873 aa)
- ArgS, Arginyl-tRNA synthetase (COG0018; EC 6.1.1.19): DIE29_RS01350 (WP_114648988.1, 587 aa)
- AspS, Aspartyl-tRNA synthetase (COG0173; EC 6.1.1.12): DIE29_RS10820 (WP_102042356.1, 599 aa)
- CysS, Cysteinyl-tRNA synthetase (COG0215; EC 6.1.1.16): DIE29_RS10140 (WP_114649825.1, 461 aa)
- GatA, Asp-tRNAAsn/Glu-tRNAGln amidotransferase A subunit or related amidase (COG0154; EC 6.3.5.7): DIE29_RS00305 (WP_114648883.1, 485 aa)
- GatB, Asp-tRNAAsn/Glu-tRNAGln amidotransferase B subunit (COG0064): DIE29_RS00310 (WP_102040503.1, 489 aa)
- GatC, Asp-tRNAAsn/Glu-tRNAGln amidotransferase C subunit (COG0721): DIE29_RS00300 (WP_108080958.1, 95 aa)
- GlyS, Glycyl-tRNA synthetase beta subunit (COG0751; EC 6.1.1.14): DIE29_RS11435 (WP_114649957.1, 699 aa)
- GlyQ, Glycyl-tRNA synthetase alpha subunit (COG0752; EC 6.1.1.14): DIE29_RS11440 (WP_114650320.1, 303 aa)
- HisS, Histidyl-tRNA synthetase (COG0124; EC 6.1.1.21): DIE29_RS03510 (WP_114649236.1, 433 aa)
- IleS, Isoleucyl-tRNA synthetase (COG0060; EC 6.1.1.5): DIE29_RS10425 (WP_114649844.1, 933 aa)
- LeuS, Leucyl-tRNA synthetase (COG0495; EC 6.1.1.4): DIE29_RS10705 (WP_114649870.1, 873 aa)
- LysU, Lysyl-tRNA synthetase (class II) (COG1190; EC 6.1.1.6): DIE29_RS09235 (WP_102041381.1, 499 aa)
- MetG, Methionyl-tRNA synthetase (COG0143; EC 6.1.1.10): DIE29_RS10655 (WP_114649865.1, 719 aa)
- PheS, Phenylalanyl-tRNA synthetase alpha subunit (COG0016; EC 6.1.1.20): DIE29_RS04810 (WP_102042155.1, 343 aa)
- PheT, Phenylalanyl-tRNA synthetase beta subunit (COG0072; EC 6.1.1.20): DIE29_RS04815 (WP_114649361.1, 793 aa)
- ProS, Prolyl-tRNA synthetase (COG0442; EC 6.1.1.15): DIE29_RS03795 (WP_102041027.1, 582 aa)
- SerS, Seryl-tRNA synthetase (COG0172; EC 6.1.1.11): DIE29_RS11665 (WP_114649975.1, 430 aa)
- TrpS, Tryptophanyl-tRNA synthetase (COG0180; EC 6.1.1.2): DIE29_RS06705 (WP_102041812.1, 400 aa)
- TyrS, Tyrosyl-tRNA synthetase (COG0162; EC 6.1.1.1): DIE29_RS04510 (WP_108079740.1, 399 aa)
- ThrS, Threonyl-tRNA synthetase (COG0441; EC 6.1.1.3): DIE29_RS04790 (WP_114649360.1, 639 aa)
- ValS, Valyl-tRNA synthetase (COG0525; EC 6.1.1.9): DIE29_RS06245 (WP_114649479.1, 982 aa)
Not found in this genome: AsnS (COG0017), GRS1 (COG0423), LysS (COG1384), SepRS (COG2024)
